Sulfur metabolism in Oreochromis niloticus
Subsystem of 8128 (GEMsforTrophicLevels), a genome-scale metabolic model of Oreochromis niloticus. It holds 12 reactions and 16 genes.

- 3-sulfinoalanine + AKG + H+ -> 3-sulfinylpyruvic acid + glutamate in the cytosol. HMR_3861 (EC 2.6.1.1), encoded by LOC100691210 or got1.
- 3-sulfinylpyruvic acid + H2O -> H+ + pyruvate + sulfite in the cytosol. HMR_3851, no gene assigned.
- 3-sulfinylpyruvic acid + H2O -> H+ + pyruvate + sulfite in the mitochondria. HMR_3866, no gene assigned.
- SAM + THF -> 5-methyl-THF + SAH in the cytosol. Histamine N-Methyltransferase (EC 2.1.1.8), encoded by LOC100704419.
- H2O + PAPS -> adenylyl sulfate + Pi in the cytosol. HMR_4187 (EC 3.1.3.7), encoded by bpnt1. PMID 10224133.
- ADP + sulfate <-> adenylyl sulfate + Pi in the cytosol. ADP:sulfate adenylyltransferase (EC 2.7.7.5), no gene assigned.
- adenylyl sulfate + H2O <-> AMP + sulfate in the cytosol. Adenylylsulfate sulfohydrolase (EC 3.6.2.1), no gene assigned.
- 2 H+ + 4 NADPH + PAPS -> activated sulphur + 3 H2O + 4 NADP+ + PAP in the cytosol. HMR_4188, no gene assigned.
- H2O + PAP -> AMP + Pi in the cytosol. HMR_4084 (EC 3.1.3.7), encoded by bpnt1. PMID 10224133.
- dimethylglycine + H+ + SAH -> SAM + sarcosine in the cytosol. S-Adenosyl-L-Methionine:Sarcosine N-Methyltransferase (EC 1.5.8.4), encoded by sardh or dmgdh.
- H2O + H2S2O3 -> 2 H+ + H2S + sulfate in the cytosol. HMR_4840 (EC 1.1.1.50), encoded by zgc:110366 or zgc:56622 or akr1a1a or LOC100689745 or zgc:101765.
- SAM -> activated methyl group + SAH in the cytosol. HMR_4842 (EC 1.2.1.5), encoded by aldh3b1 or aldh3a2b or LOC100693723 or aldh3b4 or aldh9a1b.

Genes: LOC100691210, got1, LOC100704419, bpnt1, sardh, dmgdh, zgc:110366, zgc:56622, akr1a1a, LOC100689745, zgc:101765, aldh3b1, aldh3a2b, LOC100693723, aldh3b4, aldh9a1b